Sterol Biosynthesis in Mycobacterium marinum E11
Subsystem of EMBL GEMs Mycobacterium marinum E11, a genome-scale metabolic model of Mycobacterium marinum E11. It holds 6 reactions and 3 genes.
The model file names no subsystems; reactions are grouped by the subsystem or pathway that their identifiers have in BiGG, VMH, KEGG or MetaCyc, so a group may be only a fragment of its pathway.

1. Mevalonate kinase  atp, EC 2.7.1.36
   ATP + R Mevalonate -> ADP + H+ + R 5 Phosphomevalonate  (cytosol)
   Genes: WP_082220013.1

2. Phosphomevalonate kinase, EC 2.7.4.2
   ATP + R 5 Phosphomevalonate -> ADP + R 5 Diphosphomevalonate  (cytosol)
   Genes: MMARE11_RS15350 [WP_020729399_1]

3. Diphosphomevalonate decarboxylase, EC 4.1.1.33
   ATP + R 5 Diphosphomevalonate -> ADP + CO2 + Isopentenyl diphosphate + Phosphate  (cytosol)
   Genes: mvaD [WP_020729400_1]

4. Mevalonate kinase  ctp, EC 2.7.1.36
   CTP + R Mevalonate -> CDP + H+ + R 5 Phosphomevalonate  (cytosol)
   Genes: WP_082220013.1

5. Mevalonate kinase  gtp, EC 2.7.1.36
   GTP + R Mevalonate -> GDP + H+ + R 5 Phosphomevalonate  (cytosol)
   Genes: WP_082220013.1

6. Mevalonate kinase  utp, EC 2.7.1.36
   UTP + R Mevalonate -> H+ + UDP + R 5 Phosphomevalonate  (cytosol)
   Genes: WP_082220013.1

Genes: mvaD, WP_082220013.1, MMARE11_RS15350